Lipopolysaccharide biosynthesis in Malikia spinosa

Class: Bacterial outer membrane biogenesis. Proteins placed by automatic annotation (unreviewed entries).

Member: 3-deoxy-8-phosphooctulonate synthase (EC 2.5.1.55). Genes: kdsA (C6P61_10940, A0A2S9KDC2)
  D-arabinose 5-phosphate + phosphoenolpyruvate + H2O = 3-deoxy-alpha-D-manno-2-octulosonate-8-phosphate + phosphate [RHEA:14053]
